Pyruvate fermentation in Gilliamella apis

Class: Fermentation. Proteins placed by automatic annotation (unreviewed entries).

Sub-pathway: formate from pyruvate
Step 1 of 1: formate C-acetyltransferase (EC 2.3.1.54). Genes: pflB (DKK78_02425, A0A2V4DZJ2)
  formate + acetyl-CoA = pyruvate + CoA [RHEA:11844]
